# Multi-process regulation > phosphatidylinositol and inositol phosphate system > degradation

Organism: Marchantia polymorpha
Source: MapMan bin assignment (PLAZA 5.0)

Multi-process regulation > phosphatidylinositol and inositol phosphate system > degradation > myo-inositol-1-phosphate phosphatase (1):
- Mapoly0002s0010

Multi-process regulation > phosphatidylinositol and inositol phosphate system > degradation > inositol-phosphate monophosphatase (IMPL) (1):
- Mapoly0024s0023

Multi-process regulation > phosphatidylinositol and inositol phosphate system > degradation > inositol-polyphosphate 1-phosphatase (SAL) (1):
- Mapoly0030s0063

Multi-process regulation > phosphatidylinositol and inositol phosphate system > degradation > 5-phosphatase activities (3):
- Mapoly0065s0021
- Mapoly0028s0139
- Mapoly0006s0212

Multi-process regulation > phosphatidylinositol and inositol phosphate system > degradation > phosphoinositide 3-phosphatase (PTEN) (3):
- Mapoly0117s0012
- Mapoly0058s0093
- Mapoly0016s0179

Multi-process regulation > phosphatidylinositol and inositol phosphate system > degradation > phosphatidylinositol 3-phosphate phosphatase (MTM) (1):
- Mapoly0087s0031

Multi-process regulation > phosphatidylinositol and inositol phosphate system > degradation > SAC phosphoinositide phosphatase activities (3):
- Mapoly0001s0261
- Mapoly0029s0078
- Mapoly0056s0107

Multi-process regulation > phosphatidylinositol and inositol phosphate system > degradation > phosphatidylinositol phospholipase C (PI-PLC) (2):
- Mapoly0032s0130
- Mapoly0077s0005

Identifier: 27.5.2
Parent bin: Multi-process regulation > phosphatidylinositol and inositol phosphate system
Child terms with annotated genes: Multi-process regulation > phosphatidylinositol and inositol phosphate system > degradation > myo-inositol-1-phosphate phosphatase (1); Multi-process regulation > phosphatidylinositol and inositol phosphate system > degradation > inositol-phosphate monophosphatase (IMPL) (1); Multi-process regulation > phosphatidylinositol and inositol phosphate system > degradation > inositol-polyphosphate 1-phosphatase (SAL) (1); Multi-process regulation > phosphatidylinositol and inositol phosphate system > degradation > 5-phosphatase activities (3); Multi-process regulation > phosphatidylinositol and inositol phosphate system > degradation > phosphoinositide 3-phosphatase (PTEN) (3); Multi-process regulation > phosphatidylinositol and inositol phosphate system > degradation > phosphatidylinositol 3-phosphate phosphatase (MTM) (1); Multi-process regulation > phosphatidylinositol and inositol phosphate system > degradation > SAC phosphoinositide phosphatase activities (3); Multi-process regulation > phosphatidylinositol and inositol phosphate system > degradation > phosphatidylinositol phospholipase C (PI-PLC) (2)
